Organism: Nocardiopsis flavescens. Proteins placed by automatic annotation (unreviewed entries).

Sub-pathway: L-ectoine from L-aspartate 4-semialdehyde
Step 1 of 3: diaminobutyrate--2-oxoglutarate transaminase (EC 2.6.1.76). Genes: SAMN05421803_12223 (A0A1M6T392)
  L-2,4-diaminobutanoate + 2-oxoglutarate = L-aspartate 4-semialdehyde + L-glutamate [RHEA:11160]
Step 2 of 3: diaminobutyrate acetyltransferase (EC 2.3.1.178). Genes: ectA (SAMN05421803_12224, A0A1M6T393)
  L-2,4-diaminobutanoate + acetyl-CoA = (2S)-4-acetamido-2-aminobutanoate + CoA + H(+) [RHEA:16901]
Step 3 of 3: ectoine synthase (EC 4.2.1.108). Genes: ectC (SAMN05421803_12222, A0A1M6T3B5)
  (2S)-4-acetamido-2-aminobutanoate = L-ectoine + H2O [RHEA:17281]

Pathway: ectoine biosynthesis (amine and polyamine biosynthesis) in Nocardiopsis flavescens.
